# Protein homeostasis > protein quality control > ER Quality Control (ERQC) machinery > calnexin/calreticulin chaperone system

Organism: Solanum lycopersicum
Source: MapMan bin assignment (PLAZA 5.0)

Protein homeostasis > protein quality control > ER Quality Control (ERQC) machinery > calnexin/calreticulin chaperone system > CNX-CRT cycle (5):
CNX61.0, LOC101246093, LOC101247033, LOC101248677, LOC101262304

Protein homeostasis > protein quality control > ER Quality Control (ERQC) machinery > calnexin/calreticulin chaperone system > UDP-glucose glycoprotein glucosyltransferase (UGGT) (1):
- LOC101252027 (UDP-glucose:glycoprotein glucosyltransferase)

Protein homeostasis > protein quality control > ER Quality Control (ERQC) machinery > calnexin/calreticulin chaperone system > alpha-1,2 mannosidase (MNS) (1):
- LOC101246787 (mannosyl-oligosaccharide 1,2-alpha-mannosidase MNS3-like)

Protein homeostasis > protein quality control > ER Quality Control (ERQC) machinery > calnexin/calreticulin chaperone system > alpha-1,2 exomannosidase (MNL) (2):
LOC101256095, LOC101257158

Identifier: 19.1.1.1
Parent bin: Protein homeostasis > protein quality control > ER Quality Control (ERQC) machinery
Child terms with annotated genes: Protein homeostasis > protein quality control > ER Quality Control (ERQC) machinery > calnexin/calreticulin chaperone system > CNX-CRT cycle (5); Protein homeostasis > protein quality control > ER Quality Control (ERQC) machinery > calnexin/calreticulin chaperone system > UDP-glucose glycoprotein glucosyltransferase (UGGT) (1); Protein homeostasis > protein quality control > ER Quality Control (ERQC) machinery > calnexin/calreticulin chaperone system > alpha-1,2 mannosidase (MNS) (1); Protein homeostasis > protein quality control > ER Quality Control (ERQC) machinery > calnexin/calreticulin chaperone system > alpha-1,2 exomannosidase (MNL) (2)
